# Porphyrin metabolism - Chryseobacterium oranimense
KEGG pathway cora00860
Organism: Chryseobacterium oranimense (Prokaryotes > Bacteria > Bacteroidota > Chryseobacterium)
The steps and any description are KEGG's general ones. This genome's genes are matched to them by orthology.
Class: Metabolism > Metabolism of cofactors and vitamins

Heme biosynthesis, plants and bacteria, glutamate => heme (module M00121, complete in this genome)
Step 1: L-Glutamate => L-Glutamyl-tRNA(Glu). tRNA(Glu) + L-Glutamate + ATP <=> L-Glutamyl-tRNA(Glu) + Diphosphate + AMP (R05578, EC 6.1.1.17). Catalysed by glutamyl-tRNA synthetase: gltX (N0B40_17995).
Step 2: L-Glutamyl-tRNA(Glu) => (S)-4-Amino-5-oxopentanoate. L-Glutamyl-tRNA(Glu) + NADPH + H+ <=> (S)-4-Amino-5-oxopentanoate + tRNA(Glu) + NADP+ (R04109, EC 1.2.1.70). Catalysed by glutamyl-tRNA reductase: hemA (N0B40_14825).
Step 3: (S)-4-Amino-5-oxopentanoate => 5-Aminolevulinate. 5-Aminolevulinate <=> (S)-4-Amino-5-oxopentanoate (R02272, EC 5.4.3.8). Catalysed by glutamate-1-semialdehyde 2,1-aminomutase: hemL (N0B40_01320).
Step 4: 5-Aminolevulinate => Porphobilinogen. 2 5-Aminolevulinate <=> Porphobilinogen + 2 H2O (R00036, EC 4.2.1.24). Catalysed by porphobilinogen synthase: hemB (N0B40_00780).
Step 5: Porphobilinogen => Hydroxymethylbilane. 4 Porphobilinogen + H2O <=> Hydroxymethylbilane + 4 Ammonia (R00084, EC 2.5.1.61). Catalysed by hydroxymethylbilane synthase: hemC (N0B40_14830).
Step 6: Hydroxymethylbilane => Uroporphyrinogen III. Hydroxymethylbilane <=> Uroporphyrinogen III + H2O (R03165, EC 4.2.1.75). Catalysed by uroporphyrinogen-III synthase: N0B40_14460, N0B40_14845.
Step 7: Uroporphyrinogen III => Coproporphyrinogen III. Uroporphyrinogen III <=> Coproporphyrinogen III + 4 CO2 (R03197, EC 4.1.1.37). Catalysed by uroporphyrinogen decarboxylase: hemE (N0B40_14850).
Step 8: Coproporphyrinogen III => Protoporphyrinogen IX. Coproporphyrinogen III + 2 S-Adenosyl-L-methionine <=> Protoporphyrinogen IX + 2 CO2 + 2 L-Methionine + 2 5'-Deoxyadenosine (R06895, EC 1.3.98.3). Catalysed by oxygen-independent coproporphyrinogen III oxidase: hemN (N0B40_08245).
Step 9: Protoporphyrinogen IX => Protoporphyrin. Protoporphyrinogen IX + 3 Acceptor <=> Protoporphyrin + 3 Reduced acceptor (R12605, EC 1.3.99.-). Catalysed by protoporphyrinogen IX oxidase: N0B40_09025.
Step 10: Protoporphyrin => Heme. Protoporphyrin + Fe2+ <=> Heme + 2 H+ (R00310, EC 4.98.1.1). Catalysed by protoporphyrin/coproporphyrin ferrochelatase: hemH (N0B40_19625).

Siroheme biosynthesis, glutamyl-tRNA => siroheme (module M00846, complete in this genome)
Step 1: L-Glutamyl-tRNA(Glu) => (S)-4-Amino-5-oxopentanoate. Reaction R04109 (hemA), as in step 2 of module M00121.
Step 2: (S)-4-Amino-5-oxopentanoate => 5-Aminolevulinate. Reaction R02272 (hemL), as in step 3 of module M00121.
Step 3: 5-Aminolevulinate => Porphobilinogen. Reaction R00036 (hemB), as in step 4 of module M00121.
Step 4: Porphobilinogen => Hydroxymethylbilane. Reaction R00084 (hemC), as in step 5 of module M00121.
Step 5: Hydroxymethylbilane => Uroporphyrinogen III. Reaction R03165 (N0B40_14460, N0B40_14845), as in step 6 of module M00121.
Step 6: Uroporphyrinogen III => Precorrin 2. 2 S-Adenosyl-L-methionine + Uroporphyrinogen III <=> 2 S-Adenosyl-L-homocysteine + Precorrin 2 (R03194, EC 2.1.1.107). Catalysed by uroporphyrin-III C-methyltransferase / precorrin-2 dehydrogenase / sirohydrochlorin ferrochelatase: cobA (N0B40_15450).
Step 7: Precorrin 2 => Sirohydrochlorin. Precorrin 2 + NAD+ <=> Sirohydrochlorin + NADH + H+ (R03947, EC 1.3.1.76). Catalysed by uroporphyrin-III C-methyltransferase / precorrin-2 dehydrogenase / sirohydrochlorin ferrochelatase: cobA.
Step 8: Sirohydrochlorin => Siroheme. Siroheme + 2 H+ <=> Fe2+ + Sirohydrochlorin (R02864, EC 4.99.1.4). Catalysed by uroporphyrin-III C-methyltransferase / precorrin-2 dehydrogenase / sirohydrochlorin ferrochelatase: cobA.

Further reactions
  Cob(II)yrinate a,c diamide => Adenosyl cobyrinate a,c diamide. 2 ATP + 2 Cob(II)yrinate a,c diamide + [Reduced NADPH---hemoprotein reductase] <=> 2 Triphosphate + 2 Adenosyl cobyrinate a,c diamide + [Oxidized NADPH---hemoprotein reductase] (R12184, EC 2.5.1.17). Catalysed by cob(I)alamin adenosyltransferase: N0B40_00835.
  Dimethylbenzimidazole => N1-(5-Phospho-alpha-D-ribosyl)-5,6-dimethylbenzimidazole. Nicotinate D-ribonucleotide + Dimethylbenzimidazole <=> Nicotinate + N1-(5-Phospho-alpha-D-ribosyl)-5,6-dimethylbenzimidazole + H+ (R04148, EC 2.4.2.21). Catalysed by nicotinate-nucleotide--dimethylbenzimidazole phosphoribosyltransferase: cobT (N0B40_09800).
  N1-(5-Phospho-alpha-D-ribosyl)-5,6-dimethylbenzimidazole => alpha-Ribazole. N1-(5-Phospho-alpha-D-ribosyl)-5,6-dimethylbenzimidazole + H2O <=> alpha-Ribazole + Orthophosphate (R04594, EC 3.1.3.73). Catalysed by alpha-ribazole phosphatase: cobC (N0B40_09790).
  Adenosine-GDP-cobinamide + alpha-Ribazole => Cobamide coenzyme. Cobamide coenzyme + GMP <=> Adenosine-GDP-cobinamide + alpha-Ribazole (R05223, EC 2.7.8.26). Catalysed by adenosylcobinamide-GDP ribazoletransferase: N0B40_09795.
  Coproporphyrin III => Fe-coproporphyrin III. Fe-coproporphyrin III + 2 H+ <=> Coproporphyrin III + Fe2+ (R11329, EC 4.99.1.9). Catalysed by protoporphyrin/coproporphyrin ferrochelatase: hemH.
  Cob(I)yrinate a,c diamide => Adenosyl cobyrinate a,c diamide. Cob(I)yrinate a,c diamide + ATP <=> Adenosyl cobyrinate a,c diamide + Triphosphate (R05220, EC 2.5.1.17). Catalysed by cob(I)alamin adenosyltransferase: N0B40_00835.
  Uroporphyrinogen I => Coproporphyrinogen I. Uroporphyrinogen I <=> Coproporphyrinogen I + 4 CO2 (R04972, EC 4.1.1.37). Catalysed by uroporphyrinogen decarboxylase: hemE.
  Protoporphyrin => Magnesium protoporphyrin. ATP + Protoporphyrin + Magnesium cation + H2O <=> ADP + Orthophosphate + Magnesium protoporphyrin + 2 H+ (R03877, EC 6.6.1.1). Catalysed by magnesium chelatase subunit I: N0B40_12465.
  Heme => Biliverdin-IX-delta + Fe2+. Heme + 3 Reduced acceptor + 3 Oxygen <=> Biliverdin-IX-delta + CO + Fe2+ + 3 Acceptor + 3 H2O (R11816, EC 1.14.99.58). Catalysed by heme oxygenase (biliverdin-IX-beta and delta-forming): N0B40_01980.
  Heme => Biliverdin-IX-beta + Fe2+. Heme + 3 Reduced acceptor + 3 Oxygen <=> Biliverdin-IX-beta + CO + Fe2+ + 3 Acceptor + 3 H2O (R11817, EC 1.14.99.58). Catalysed by heme oxygenase (biliverdin-IX-beta and delta-forming): N0B40_01980.
  Cob(I)alamin => Cobamide coenzyme. ATP + Cob(I)alamin <=> Triphosphate + Cobamide coenzyme (R01492, EC 2.5.1.17). Catalysed by cob(I)alamin adenosyltransferase: N0B40_00835.
  Cobinamide => Adenosyl cobinamide. ATP + Cobinamide <=> Triphosphate + Adenosyl cobinamide (R07268, EC 2.5.1.17). Catalysed by cob(I)alamin adenosyltransferase: N0B40_00835.

Modules complete in this genome
  Heme biosynthesis, plants and bacteria, glutamate => heme (M00121)
  Siroheme biosynthesis, glutamyl-tRNA => siroheme (M00846)
